Organism: Acinetobacter higginsii. Proteins placed by automatic annotation (unreviewed entries).

Sub-pathway: (S)-dihydroorotate from bicarbonate
Step 1 of 3: carbamoyl-phosphate synthase (glutamine-hydrolyzing) (EC 6.3.5.5); glutaminase (EC 3.5.1.2). Genes: carA (F902_01282, N9RL46)
  hydrogencarbonate + L-glutamine + 2 ATP + H2O = carbamoyl phosphate + L-glutamate + 2 ADP + phosphate + 2 H(+) [RHEA:18633]
  L-glutamine + H2O = L-glutamate + NH4(+) [RHEA:15889]
Step 1 of 3: carbamoyl-phosphate synthase (glutamine-hydrolyzing) (EC 6.3.5.5); carbamoyl-phosphate synthase (ammonia) (EC 6.3.4.16). Genes: carB (F902_01281, N9RL02)
  hydrogencarbonate + L-glutamine + 2 ATP + H2O = carbamoyl phosphate + L-glutamate + 2 ADP + phosphate + 2 H(+) [RHEA:18633]
  hydrogencarbonate + NH4(+) + 2 ATP = carbamoyl phosphate + 2 ADP + phosphate + 2 H(+) [RHEA:18029]
Step 2 of 3: aspartate carbamoyltransferase (EC 2.1.3.2). Genes: pyrB (F902_02930, N9RKR3)
  carbamoyl phosphate + L-aspartate = N-carbamoyl-L-aspartate + phosphate + H(+) [RHEA:20013]
Step 3 of 3: dihydroorotase (EC 3.5.2.3). Genes: pyrC (F902_01576, N9RLU8)
  (S)-dihydroorotate + H2O = N-carbamoyl-L-aspartate + H(+) [RHEA:24296]

Sub-pathway: orotate from (S)-dihydroorotate (quinone route)
Step 1 of 1: dihydroorotate dehydrogenase (quinone) (EC 1.3.5.2). Genes: pyrD (F902_01960, N9RHV9)
  (S)-dihydroorotate + a quinone = orotate + a quinol [RHEA:30187]

Sub-pathway: UMP from orotate
Step 1 of 2: orotate phosphoribosyltransferase (EC 2.4.2.10). Genes: pyrE (F902_01099, N8WDH1)
  orotidine 5'-phosphate + diphosphate = orotate + 5-phospho-alpha-D-ribose 1-diphosphate [RHEA:10380]
Step 2 of 2: orotidine-5'-phosphate decarboxylase (EC 4.1.1.23). Genes: pyrF (F902_02746, N9SUJ4)
  orotidine 5'-phosphate + H(+) = UMP + CO2 [RHEA:11596]

Pathway: UMP biosynthesis via de novo pathway (pyrimidine metabolism) in Acinetobacter higginsii.
